Phospholipid biosynthesis in Gibbsiella quercinecans FRB97

Genome GCF_002291425.1 (Gammaproteobacteria); 8 of 8 orthologous groups present.

- PlsB, Glycerol-3-phosphate O-acyltransferase (COG2937; EC 2.3.1.15): AWC35_RS13970 (WP_095846865.1, 810 aa)
- PlsC, 1-acyl-sn-glycerol-3-phosphate acyltransferase (COG0204; EC 2.3.1.51): AWC35_RS03240 (WP_095845015.1, 264 aa), AWC35_RS11965 (WP_095849006.1, 298 aa), AWC35_RS15820 (WP_095847195.1, 244 aa), AWC35_RS17030 (WP_095847406.1, 718 aa)
- CdsA, CDP-diglyceride synthetase (COG0575; EC 2.7.7.41): AWC35_RS17305 (WP_095847457.1, 282 aa)
- Cls, Phosphatidylserine/phosphatidylglycerophosphate/cardiolipin synthase (COG1502; EC 2.7.8.8): AWC35_RS02095 (WP_095844815.1, 188 aa), AWC35_RS04600 (WP_230469388.1, 398 aa), AWC35_RS17480 (WP_165907127.1, 451 aa), AWC35_RS25300 (WP_095848844.1, 486 aa)
- Psd, Phosphatidylserine decarboxylase (COG0688; EC 4.1.1.65): AWC35_RS10275 (WP_095848987.1, 298 aa)
- PgsA, Phosphatidylglycerophosphate synthase (COG0558; EC 2.7.8.5): AWC35_RS21135 (WP_095848122.1, 182 aa)
- PgpA, Phosphatidylglycerophosphatase A (COG1267; EC 3.1.3.27): AWC35_RS06725 (WP_095845621.1, 164 aa)
- PgpB, Membrane-associated phospholipid phosphatase (COG0671; EC 3.1.3.27): AWC35_RS04140 (WP_095848911.1, 201 aa), AWC35_RS21715 (WP_095849141.1, 429 aa), AWC35_RS25140 (WP_095848812.1, 251 aa), AWC35_RS26285 (WP_269467117.1, 658 aa)
